Organism: Lactovum miscens. Proteins placed by automatic annotation (unreviewed entries).

Other members. Genes: HNQ37_000564 (A0A841C7X0)

Pathway: isopentenyl diphosphate biosynthesis via mevalonate pathway (isoprenoid biosynthesis) in Lactovum miscens.
